Polypeptide chain elongation in Thalassobaculum litoreum DSM 18839

Class: Protein biosynthesis. Proteins placed by automatic annotation (unreviewed entries).

Other members. Genes: efp (SAMN05660686_00724, A0A8G2BER9)
